Malonyl-CoA biosynthesis in Ectopseudomonas guguanensis

Class: Lipid metabolism. Proteins placed by automatic annotation (unreviewed entries).

Sub-pathway: malonyl-CoA from acetyl-CoA
Step 1 of 1: biotin carboxylase (EC 6.3.4.14). Genes: SAMN05216213_102335 (A0A1H0NHN0), SAMN05216213_1208 (A0A1H0XIC7)
  N(6)-biotinyl-L-lysyl-[protein] + hydrogencarbonate + ATP = N(6)-carboxybiotinyl-L-lysyl-[protein] + ADP + phosphate + H(+) [RHEA:13501]
Step 1 of 1: acetyl-CoA carboxytransferase (EC 2.1.3.15). Genes: accD (SAMN05216213_10352, A0A1H0QPB4), accA (SAMN05216213_107199, A0A1H0WND7)
  N(6)-carboxybiotinyl-L-lysyl-[protein] + acetyl-CoA = N(6)-biotinyl-L-lysyl-[protein] + malonyl-CoA [RHEA:54728]

Not placed at a step:
Other members. Genes: SAMN05216213_11296 (A0A1H0XC12)
